Cofactor and Prosthetic Group Biosynthesis in Cruoricaptor ignavus DSM 25479
Subsystem of EMBL GEMs Cruoricaptor ignavus DSM 25479, a genome-scale metabolic model of Cruoricaptor ignavus DSM 25479. It holds 90 reactions and 69 genes.
The model file names no subsystems; reactions are grouped by the subsystem or pathway that their identifiers have in BiGG, VMH, KEGG or MetaCyc, so a group may be only a fragment of its pathway.

- L-Aspartate + H+ → Beta-Alanine + CO2 in the cytosol. Aspartate 1-decarboxylase (EC 4.1.1.15), encoded by WP_073179786.1.
- Beta-Alanine + ATP + (R)-Pantoate → AMP + H+ + (R)-Pantothenate + Diphosphate in the cytosol. Pantothenate synthase (EC 6.3.2.1), encoded by WP_073178823.1.
- ATP + (R)-Pantothenate → D-4'-Phosphopantothenate + ADP + H+ in the cytosol. Pantothenate kinase (EC 2.7.1.33), encoded by WP_073179067.1 or WP_073179426.1.
- D-4'-Phosphopantothenate + CTP + L-Cysteine → N-((R)-4-Phosphopantothenoyl)-L-cysteine + CMP + H+ + Diphosphate in the cytosol. Phosphopantothenate-cysteine ligase (EC 6.3.2.5), encoded by WP_073179011.1.
- N-((R)-4-Phosphopantothenoyl)-L-cysteine + H+ → CO2 + Pantetheine 4'-phosphate in the cytosol. Phosphopantothenoylcysteine decarboxylase (EC 4.1.1.36), encoded by WP_073179011.1.
- ATP + H+ + Pantetheine 4'-phosphate → Dephospho-CoA + Diphosphate in the cytosol. Pantetheine-phosphate adenylyltransferase (EC 2.7.7.3), encoded by WP_073177303.1.
- ATP + Dephospho-CoA → ADP + CoA + H+ in the cytosol. Dephospho-CoA kinase (EC 2.7.1.24), encoded by WP_073177495.1.
- L-Aspartate + O2 → H+ + Hydrogen peroxide + Iminoaspartate in the cytosol. L-aspartate oxidase (EC 1.4.3.16), no gene assigned.
- Dihydroxyacetone phosphate + Iminoaspartate → 2 H2O + Phosphate + Quinolinate in the cytosol. Quinolinate synthase (EC 2.5.1.72), encoded by WP_073177524.1.
- 2 H+ + 5-Phospho-alpha-D-ribose 1-diphosphate + Quinolinate → CO2 + Nicotinate D-ribonucleotide + Diphosphate in the cytosol. Nicotinate-nucleotide diphosphorylase (carboxylating) (EC 2.4.2.19), encoded by WP_073179044.1.
- Dethiobiotin + 2 Sulfur ⇌ Biotin + Hydrogen sulfide in the cytosol. Biotin synthase (EC 2.8.1.6), no gene assigned.
- D-Ribulose 5-phosphate → 3,4-dihydroxy-2-butanone 4-phosphate + Formate + H+ in the cytosol. 3,4-Dihydroxy-2-butanone-4-phosphate synthase (EC 4.1.99.12), encoded by WP_073177397.1 or WP_073180703.1.
- 4-(1-D-Ribitylamino)-5-aminouracil + 3,4-dihydroxy-2-butanone 4-phosphate → 6,7-Dimethyl-8-(1-D-ribityl)lumazine + 2 H2O + Phosphate in the cytosol. Riboflavin synthase (EC 2.5.1.78), encoded by WP_073178750.1 and WP_073179910.1.
- 2 6,7-Dimethyl-8-(1-D-ribityl)lumazine → 4-(1-D-Ribitylamino)-5-aminouracil + Riboflavin in the cytosol. Riboflavin synthase (EC 2.5.1.9), encoded by WP_073178750.1 or WP_073179910.1 or (WP_073178750.1 and WP_073179910.1).
- ATP + Riboflavin → ADP + FMN + H+ in the cytosol. Riboflavin kinase (EC 2.7.1.26), encoded by WP_073180635.1.
- ATP + FMN + H+ → FAD + Diphosphate in the cytosol. FMN adenylyltransferase (EC 2.7.7.2), encoded by WP_073180635.1.
- D-Erythrose 4-phosphate + H2O + NAD+ ⇌ 4-Phospho-D-erythronate + 2 H+ + NADH in the cytosol. Erythrose 4-phosphate dehydrogenase (EC 1.2.1.72), encoded by WP_073178933.1.
- 4-Phospho-D-erythronate + NAD+ ⇌ H+ + NADH + 2-Oxo-3-hydroxy-4-phosphobutanoate in the cytosol. Erythronate 4-phosphate (4per) dehydrogenase (EC 1.1.1.290), encoded by WP_073177726.1.
- L-Glutamate + 2-Oxo-3-hydroxy-4-phosphobutanoate ⇌ 2-Oxoglutarate + O-Phospho-4-hydroxy-L-threonine in the cytosol. O-Phospho-4-hydroxy-L-threonine:2-oxoglutarate aminotransferase (EC 2.6.1.52), no gene assigned.
- 2-Oxoglutarate + H+ + Thiamine diphosphate → CO2 + Succinate semialdehyde-thiamin diphosphate anion in the cytosol. 2-oxoglutarate decarboxylase (EC 4.1.1.71), no gene assigned.
- Isochorismate + Succinate semialdehyde-thiamin diphosphate anion → 2-Succinyl-6-hydroxy-2,4-cyclohexadiene-1-carboxylate + Pyruvate + Thiamine diphosphate in the cytosol. 2-succinyl-6-hydroxy-2,4-cyclohexadiene 1-carboxylate synthase, encoded by WP_073179989.1.
- 2-Succinyl-6-hydroxy-2,4-cyclohexadiene-1-carboxylate → H2O + O-Succinylbenzoate in the cytosol. O-succinylbenzoate-CoA synthase (EC 4.2.1.113), encoded by WP_073177102.1.
- ATP + CoA + O-Succinylbenzoate → AMP + Diphosphate + O-Succinylbenzoyl-CoA in the cytosol. O-succinylbenzoate-CoA ligase (EC 6.2.1.26), encoded by WP_073178939.1.
- O-Succinylbenzoyl-CoA → CoA + 1,4-Dihydroxy-2-naphthoate in the cytosol. Naphthoate synthase (EC 4.1.3.36), encoded by WP_073180575.1.
- 1,4-Dihydroxy-2-naphthoate + All-trans-Octaprenyl diphosphate → 2-Demethylmenaquinone 8 + CO2 + H+ + Diphosphate in the cytosol. 1,4-dihydroxy-2-naphthoate octaprenyltransferase, encoded by WP_073180569.1.
- 2-Demethylmenaquinone 8 + S-Adenosyl-L-methionine → S-Adenosyl-L-homocysteine + H+ + Menaquinone 8 in the cytosol. S-adenosylmethione:2-demethylmenaquinone methyltransferase, encoded by WP_073178560.1.
- 1,4-Dihydroxy-2-naphthoate + H+ + All-trans-Octaprenyl diphosphate → 2-Demethylmenaquinol 8 + CO2 + Diphosphate in the cytosol. 1,4-dihydroxy-2-naphthoate octaprenyltransferase (EC 2.5.1.74), encoded by WP_073180569.1.
- 2-Demethylmenaquinol 8 + S-Adenosyl-L-methionine → S-Adenosyl-L-homocysteine + H+ + Menaquinol 8 in the cytosol. S-adenosylmethione:2-demthylmenaquinole methyltransferase (menaquinone 8) (EC 2.1.1.163), encoded by WP_073178560.1.
- Glyceraldehyde 3-phosphate + H+ + Pyruvate → CO2 + 1-deoxy-D-xylulose 5-phosphate in the cytosol. 1-deoxy-D-xylulose 5-phosphate synthase (EC 2.2.1.7), no gene assigned.
- 1-deoxy-D-xylulose 5-phosphate + NAD+ + O-Phospho-4-hydroxy-L-threonine → CO2 + H+ + 2 H2O + NADH + Pyridoxine 5'-phosphate + Phosphate in the cytosol. Pyridoxine 5'-phosphate synthase, encoded by WP_073178748.1 and WP_073179609.1.
- O2 + Pyridoxine 5'-phosphate → Hydrogen peroxide + Pyridoxal 5'-phosphate in the cytosol. Pyridoxine 5'-phosphate oxidase (EC 1.4.3.5), encoded by WP_073179793.1.
- D-Alanine + Pyridoxal 5'-phosphate → Pyridoxamine 5'-phosphate + Pyruvate in the cytosol. D-alanine transaminase, encoded by WP_073179753.1.
- H2O + O2 + Pyridoxamine 5'-phosphate → Hydrogen peroxide + Ammonium + Pyridoxal 5'-phosphate in the cytosol. Pyridoxamine 5'-phosphate oxidase (EC 1.4.3.5), encoded by WP_073179793.1.
- L-Alanine + Pyridoxal 5'-phosphate → Pyridoxamine 5'-phosphate + Pyruvate in the cytosol. Alanine transaminase, encoded by WP_073179753.1.
- H2O + Thiamine diphosphate → H+ + Phosphate + Thiamin monophosphate in the cytosol. Thiamin pyrophosphatase (EC 3.6.1.15), encoded by WP_073178118.1.
- ATP + Thiamin monophosphate → ADP + Thiamine diphosphate in the cytosol. Thiamine-phosphate kinase (EC 2.7.4.16), no gene assigned.
- ATP + GDP → AMP + H+ + Guanosine 3',5'-bis(diphosphate) in the cytosol. GDP diphosphokinase (EC 2.7.6.5), encoded by WP_073178229.1.
- H2O + Guanosine 3',5'-bis(diphosphate) → GDP + Diphosphate in the cytosol. Guanosine-3',5'-bis(diphosphate) 3'-diphosphatase (EC 3.1.7.2), encoded by WP_073178229.1 or WP_073178885.1.
- Reduced glutathione + H2O → Cys-Gly + L-Glutamate in the periplasm. Glutathione hydralase (periplasmic) (EC 3.4.19, 3.4.19.13), encoded by WP_073178462.1.
- GTP + H2O → 2-Amino-4-hydroxy-6-(erythro-1,2,3-trihydroxypropyl)dihydropteridine triphosphate + Formate + H+ in the cytosol. GTP cyclohydrolase I (EC 3.5.4.16), encoded by WP_073180227.1.
- 2-Amino-4-hydroxy-6-(erythro-1,2,3-trihydroxypropyl)dihydropteridine triphosphate + H2O → Dihydroneopterin monophosphate + H+ + Diphosphate in the cytosol. Dihydroneopterin triphosphate pyrophosphatase (EC 3.6.1.67), encoded by WP_073177744.1 or WP_073178249.1.
- Dihydroneopterin monophosphate + H2O → Dihydroneopterin + Phosphate in the cytosol. Dihydroneopterin monophosphate dephosphorylase (EC 3.6.1.-), encoded by WP_073177744.1 or WP_073178249.1.
- Dihydroneopterin ⇌ 6-hydroxymethyl dihydropterin + Glycolaldehyde in the cytosol. Dihydroneopterin aldolase reversible (EC 4.1.2.25), encoded by WP_073178275.1.
- 6-hydroxymethyl dihydropterin + ATP → 6-hydroxymethyl-dihydropterin pyrophosphate + AMP + H+ in the cytosol. 6-hydroxymethyl-dihydropterin pyrophosphokinase (EC 2.7.6.3), no gene assigned.
- 4-Aminobenzoate + 6-hydroxymethyl-dihydropterin pyrophosphate → Dihydropteroate + Diphosphate in the cytosol. Dihydropteroate synthase (EC 2.5.1.15), encoded by WP_073180123.1.
- ATP + Dihydropteroate + L-Glutamate → ADP + 7,8-Dihydrofolate + H+ + Phosphate in the cytosol. Dihydrofolate synthase (EC 6.3.2.17), encoded by WP_073177884.1 or WP_073180123.1.
- 7,8-Dihydrofolate + H+ + NADPH ⇌ NADP+ + 5,6,7,8-Tetrahydrofolate in the cytosol. Dihydrofolate reductase (EC 1.5.1.3), encoded by WP_073177295.1.
- GTP + 3 H2O → 2,5-Diamino-6-(ribosylamino)-4-(3H)-pyrimidinone 5'-phosphate + Formate + 2 H+ + Diphosphate in the cytosol. GTP cyclohydrolase II (25drapp) (EC 3.5.4.25), encoded by WP_073177397.1.
- 2,5-Diamino-6-(ribosylamino)-4-(3H)-pyrimidinone 5'-phosphate + H+ + H2O → 5-Amino-6-(5'-phosphoribosylamino)uracil + Ammonium in the cytosol. Diaminohydroxyphosphoribosylaminopryrimidine deaminase (25drapp) (EC 3.5.4.26), encoded by WP_073178922.1.
- 5-Amino-6-(5'-phosphoribosylamino)uracil + H+ + NADPH → 5-Amino-6-(5'-phosphoribitylamino)uracil + NADP+ in the cytosol. 5-amino-6-(5-phosphoribosylamino)uracil reductase (EC 1.1.1.193), encoded by WP_073178922.1.
- 5-Amino-6-(5'-phosphoribitylamino)uracil + H2O → 4-(1-D-Ribitylamino)-5-aminouracil + Phosphate in the cytosol. Pyrimidine phosphatase (EC 3.1.3.-), no gene assigned.
- ATP + GTP → AMP + Guanosine 3'-diphosphate 5'-triphosphate + H+ in the cytosol. GTP diphosphokinase (EC 2.7.6.5), encoded by WP_073178229.1.
- Guanosine 3'-diphosphate 5'-triphosphate + H2O → GTP + Diphosphate in the cytosol. Guanosine 3'-diphosphate 5'-triphosphate 3'-diphosphatase (EC 3.1.7.2), encoded by WP_073178229.1 or WP_073178885.1.
- Chorismate ⇌ Isochorismate in the cytosol. Isochorismate synthase (EC 5.4.4.2), encoded by WP_073179625.1.
- Isopentenyl diphosphate ⇌ Dimethylallyl diphosphate in the cytosol. Isopentenyl-diphosphate D-isomerase (EC 5.3.3.2), encoded by WP_073178549.1.
- Dimethylallyl diphosphate + Isopentenyl diphosphate → Geranyl diphosphate + Diphosphate in the cytosol. Dimethylallyltranstransferase (EC 2.5.1.1), encoded by WP_073179341.1 or WP_073180623.1.
- Geranyl diphosphate + Isopentenyl diphosphate → Farnesyl diphosphate + Diphosphate in the cytosol. Geranyltranstransferase (EC 2.5.1.10), encoded by WP_073179341.1 or WP_073180623.1.
- Farnesyl diphosphate + 5 Isopentenyl diphosphate → All-trans-Octaprenyl diphosphate + 5 Diphosphate in the cytosol. Octaprenyl pyrophosphate synthase (EC 2.5.1.90), encoded by WP_073179341.1.
- Farnesyl diphosphate + 8 Isopentenyl diphosphate → 8 Diphosphate + Undecaprenyl diphosphate in the cytosol. Undecaprenyl diphosphate synthase (EC 2.5.1, 2.5.1.31, 2.5.1.), encoded by WP_073178679.1.
- H+ + Octanoyl-ACP (n-C8:0ACP) → Acyl carrier protein + Octanoate (protein bound) in the cytosol. Lipoyl(octanoyl) transferase, encoded by WP_073179492.1.
- [4Fe-4S] iron-sulfur cluster + 2 S-Adenosyl-L-methionine + H+ + NAD+ + Octanoate (protein bound) → [2Fe-2S] iron-sulfur cluster + 2 5'-Deoxyadenosine + 2 Fe2+ + Lipoate (protein bound) + 2 L-Methionine + NADH in the cytosol. Lipoate synthase, encoded by WP_073180396.1.
- [2Fe-2S] iron-sulfur cluster + S-Adenosyl-L-methionine + Dethiobiotin → [2Fe-1S] desulfurated iron-sulfur cluster + Biotin + 5'-Deoxyadenosine + H+ + L-Methionine in the cytosol. Biotin synthase, no gene assigned.
- [2Fe-1S] desulfurated iron-sulfur cluster + IscS with bound sulfur + IscU scaffold protein → 4 H+ + IscS sulfur acceptor protein + IscU with bound [2Fe-2S] cluster in the cytosol. ISC [2Fe-2S] regeneration, no gene assigned.
- L-Cysteine + IscS sulfur acceptor protein → L-Alanine + IscS with bound sulfur in the cytosol. ISC Cysteine desulfuration, encoded by WP_073180499.1.
- 4 H+ + IscU with bound [2Fe-2S] cluster → [2Fe-2S] iron-sulfur cluster + IscU scaffold protein in the cytosol. ISC [2Fe-2S] Transfer, no gene assigned.
- [2Fe-1S] desulfurated iron-sulfur cluster + ATP + H2O + SufBCD scaffold complex + SufSE with bound sulfur → ADP + 5 H+ + Phosphate + SufBCD with bound [2Fe-2S] cluster + SufSE sulfur acceptor complex in the cytosol. SUF [2Fe-2S] regeneration, encoded by WP_073179884.1 and WP_073179946.1 and WP_073179980.1 and WP_073180095.1 and WP_083541222.1.
- ATP + FADH2 + 2 Fe2+ + H2O + SufBCD with bound [2Fe-2S] cluster + 2 SufSE with bound sulfur → ADP + FAD + 7 H+ + Phosphate + SufBCD with two bound [2Fe-2S] clusters + 2 SufSE sulfur acceptor complex in the cytosol. SUF [2Fe-2S] Synthesis II, no gene assigned.
- FADH2 + 2 H+ + SufBCD with two bound [2Fe-2S] clusters → FAD + SufBCD with bound [4Fe-4S] cluster in the cytosol. SUF [4Fe-4S] Reduction, encoded by WP_073179946.1 and WP_073180095.1 and WP_083541222.1.
- 4 H+ + SufBCD with bound [4Fe-4S] cluster → [4Fe-4S] iron-sulfur cluster + SufBCD scaffold complex in the cytosol. SUF [4Fe-4S] Transfer, no gene assigned.
- L-Cysteine + SufSE sulfur acceptor complex → L-Alanine + SufSE with bound sulfur in the cytosol. SUF Cysteine desulfuration, encoded by WP_073179884.1 and WP_073179980.1.
- 5'-Deoxyadenosine + H2O → 5'-deoxyribose + Adenine in the cytosol. 5'-deoxyadenosine nuclosidase, no gene assigned.
- Fe2+ + Protoporphyrin → 2 H+ + Protoheme in the cytosol. Ferrochelatase (EC 4.99.1.1), encoded by WP_073177531.1.
- 3-Methyl-2-oxobutanoate + H2O + 5,10-Methylenetetrahydrofolate → 2-Dehydropantoate + 5,6,7,8-Tetrahydrofolate in the cytosol. 3-methyl-2-oxobutanoate hydroxymethyltransferase (EC 2.1.2.11), encoded by WP_073177748.1.
- 2-Dehydropantoate + H+ + NADPH → NADP+ + (R)-Pantoate in the cytosol. 2-dehydropantoate 2-reductase (EC 1.1.1.169), no gene assigned.
- H2O + NAD+ → AMP + 2 H+ + NMN in the cytosol. NAD diphosphatase (EC 3.6.1.9), encoded by WP_073180388.1.
- ATP + H+ + NMN → NAD+ + Diphosphate in the cytosol. Nicotinamide-nucleotide adenylyltransferase (EC 2.7.7.18), encoded by WP_073177570.1.
- ATP + NAD+ → ADP + H+ + NADP+ in the cytosol. NAD kinase (EC 2.7.1.23), encoded by WP_073177893.1.
- ATP + Deamino-NAD+ + Ammonium → AMP + H+ + NAD+ + Diphosphate in the cytosol. NAD synthase (nh3) (EC 6.3.1.5), encoded by WP_073180612.1.
- H2O + Nicotinamide → Nicotinate + Ammonium in the cytosol. Nicotinamidase (EC 3.5.1.19), encoded by WP_073178097.1.
- ATP + Thiamin → ADP + H+ + Thiamin monophosphate in the cytosol. Thiamine kinase (EC 2.7.1.89), no gene assigned.
- Coproporphyrinogen III + 2 H+ + O2 → 2 CO2 + 2 H2O + Protoporphyrinogen IX in the cytosol. Coproporphyrinogen oxidase (O2 required) (EC 1.3.3.3), encoded by WP_073177314.1 or (WP_073177314.1 and WP_073178375.1).
- 1.5 O2 + Protoporphyrinogen IX → 3 H2O + Protoporphyrin in the cytosol. Protoporphyrinogen oxidase (aerobic) (EC 1.3.3.4), encoded by WP_073179456.1 or WP_073179482.1.
- 2 S-Adenosyl-L-methionine + Coproporphyrinogen III → 2 CO2 + 2 5'-Deoxyadenosine + 2 L-Methionine + Protoporphyrinogen IX in the cytosol. Oxygen Independent coproporphyrinogen-III oxidase (EC 1.3.99.22), encoded by WP_073178375.1.
- L-Glutamate 1-semialdehyde ⇌ 5-Amino-4-oxopentanoate in the cytosol. Glutamate-1-semialdehyde aminotransferase (EC 5.4.3.8), encoded by WP_073180434.1.
- 2 5-Amino-4-oxopentanoate → H+ + 2 H2O + Porphobilinogen in the cytosol. Porphobilinogen synthase (EC 4.2.1.24), encoded by WP_073180164.1.
- H2O + 4 Porphobilinogen → Hydroxymethylbilane + 4 Ammonium in the cytosol. Hydroxymethylbilane synthase (EC 4.3.1.8), encoded by WP_073177828.1.
- Hydroxymethylbilane → H2O + Uroporphyrinogen III in the cytosol. Uroporphyrinogen-III synthase (EC 4.2.1.75), encoded by WP_073177826.1.
- 4 H+ + Uroporphyrinogen III → 4 CO2 + Coproporphyrinogen III in the cytosol. Uroporphyrinogen decarboxylase (uroporphyrinogen III) (EC 4.1.1.37), encoded by WP_073178006.1.
- L-Glutamyl-tRNA(Glu) + H+ + NADPH → L-Glutamate 1-semialdehyde + NADP+ + TRNA (Glu) in the cytosol. Glutamyl-tRNA reductase (EC 1.2.1.70), encoded by WP_073177830.1.
- ATP + L-Glutamate + TRNA (Glu) → AMP + L-Glutamyl-tRNA(Glu) + Diphosphate in the cytosol. Glutamyl-tRNA synthetase (EC 6.1.1.24), encoded by WP_073178727.1.